Organism: Malus domestica
Source: MapMan bin assignment (PLAZA 5.0)

Genes assigned to this bin (2):
- MD03G1252200
- MD11G1273800

MapMan bin: Coenzyme metabolism > prenylquinone biosynthesis > solanesyl diphosphate synthase activities > solanesyl diphosphate synthase (SPS1/2)
Identifier: 7.8.2.1
Parent bin: Coenzyme metabolism > prenylquinone biosynthesis > solanesyl diphosphate synthase activities
